A KEGG organism pathway
Organism: Pyrus communis (pear) (Eukaryotes > Plants > Eudicots > Rose family)
The steps and any description are KEGG's general ones. This genome's genes are matched to them by orthology.
Only part of this genome's gene assignments is listed here.

Interactions and regulation (reference wiring, genes placed by orthology)
- 137715342 [NCBP1] binds LBA1/137730814 [UPF1].
- 137748620 [NUDT21] binds 137743283 [CPSF6_7].
- CPSF160 binds 137712570 [PPP1C]/137722650 [PPP1C].
- 137744107 [SYMPK] binds the complex of 137711248 [CSTF1] + CSTF77.
- 137708076 [MSI] group (137708076 [MSI], 137715545 [MSI], 137739652 [MSI], 137747656 [MSI], 137747874 [MSI]) binds 137725527 [PABPC]/137726076 [PABPC].
- 137736889 [ETF1] binds the complex of LBA1/137730814 [UPF1] + 137720221 [UPF2]/137734094 [UPF2] + 137713298 [UPF3].
- 137729717 [SMG1] binds 137711961 [PPP2C] group (137711961 [PPP2C], 137730818 [PPP2C], 137741653 [PPP2C], 137710348 [PPP2R1], 137712545 [PPP2R1], 137739750 [PPP2R2], 137724535 [PPP2R3], 137727881 [PPP2R3], 137737336 [PPP2R3], 137708442 [PPP2R5], 137728253 [PPP2R5], 137731302 [PPP2R5], 137732327 [PPP2R5], 137735339 [PPP2R5], 137747605 [PPP2R5]) and 137714932 [SMG7].
- 137729717 [SMG1] activates LBA1/137730814 [UPF1] by phosphorylation and binding.
- 137714932 [SMG7] binds LBA1/137730814 [UPF1].

Genes
- 137715170: mRNA cap guanine-N7 methyltransferase 1-like [K00565; EC 2.1.1.56]
- 137742258: mRNA cap guanine-N7 methyltransferase 1-like [K00565; EC 2.1.1.56]
- 137736889: eukaryotic peptide chain release factor subunit 1-3 [K03265]
- 137710348: serine/threonine-protein phosphatase 2A 65 kDa regulatory subunit A beta isoform-like [K03456]
- 137712545: serine/threonine-protein phosphatase 2A 65 kDa regulatory subunit A beta isoform-like [K03456]
- 137739750: serine/threonine protein phosphatase 2A 55 kDa regulatory subunit B beta isoform isoform X1 [K04354]
- 137711961: serine/threonine-protein phosphatase PP2A catalytic subunit-like [K04382; EC 3.1.3.16]
- 137730818: serine/threonine-protein phosphatase PP2A catalytic subunit-like [K04382; EC 3.1.3.16]
- 137741653: serine/threonine-protein phosphatase PP2A catalytic subunit [K04382; EC 3.1.3.16]
- 137744107: uncharacterized protein [K06100]
- 137712570: serine/threonine-protein phosphatase PP1-like [K06269; EC 3.1.3.16]
- 137722650: serine/threonine-protein phosphatase PP1-like [K06269; EC 3.1.3.16]
- 137729717: serine/threonine-protein kinase SMG1 [K08873; EC 2.7.11.1]
- 137724535: serine/threonine protein phosphatase 2A regulatory subunit B''beta-like isoform X1 [K11583]
- 137727881: serine/threonine protein phosphatase 2A regulatory subunit B''alpha-like [K11583]
- 137737336: probable serine/threonine-protein phosphatase 2A regulatory subunit B'' subunit TON2 [K11583]
- 137708442: serine/threonine protein phosphatase 2A 57 kDa regulatory subunit B' theta isoform-like [K11584]
- 137728253: serine/threonine protein phosphatase 2A 57 kDa regulatory subunit B' beta isoform-like [K11584]
- 137731302: serine/threonine protein phosphatase 2A 59 kDa regulatory subunit B' eta isoform-like [K11584]
- 137732327: serine/threonine protein phosphatase 2A 57 kDa regulatory subunit B' theta isoform-like [K11584]
- 137735339: serine/threonine protein phosphatase 2A 57 kDa regulatory subunit B' alpha isoform-like [K11584]
- 137747605: serine/threonine protein phosphatase 2A 57 kDa regulatory subunit B' kappa isoform-like [K11584]
- 137707439: DEAD-box ATP-dependent RNA helicase 15-like [K12812; EC 5.6.2.7]
- 137717649: DEAD-box ATP-dependent RNA helicase 15-like [K12812; EC 5.6.2.7]
- 137733931: DEAD-box ATP-dependent RNA helicase 15 [K12812; EC 5.6.2.7]
- 137721030: uncharacterized protein [K12875]
- 137736855: uncharacterized protein [K12875]
- 137743299: RNA-binding protein Y14-like [K12876]
- 137744743: RNA-binding protein Y14-like [K12876]
- 137715342: nuclear cap-binding protein subunit 1 [K12882]
- 137739540: eukaryotic initiation factor 4A-III homolog A-like [K13025; EC 5.6.2.7]
- 137742207: transcription initiation factor TFIID subunit 15b-like [K13098]
- 137725527: polyadenylate-binding protein 8-like [K13126]
- 137726076: polyadenylate-binding protein 3-like [K13126]
- 137741469: uncharacterized protein isoform X1 [K13171]
- LBA1 (137709803): regulator of nonsense transcripts 1 homolog isoform X1 [K14326; EC 5.6.2.5, 5.6.2.3]
- 137730814: regulator of nonsense transcripts 1 homolog isoform X1 [K14326; EC 5.6.2.5, 5.6.2.3]
- 137720221: regulator of nonsense transcripts UPF2-like [K14327]
- 137734094: regulator of nonsense transcripts UPF2-like [K14327]
- 137713298: regulator of nonsense transcripts UPF3-like isoform X1 [K14328]
- 137748620: pre-mRNA cleavage factor Im 25 kDa subunit 1-like [K14397]
- 137743283: uncharacterized protein [K14398]
- 137712766: polyadenylation and cleavage factor homolog 4-like isoform X1 [K14400]
- CPSF160 (137720671): cleavage and polyadenylation specificity factor subunit 1 [K14401]
- 137711248: cleavage stimulation factor subunit 1 [K14406]
- CSTF77 (137717730): cleavage stimulation factor subunit 3 [K14408]
- 137714932: protein SMG7 [K14409]
- 137708076: heterogeneous nuclear ribonucleoprotein 1-like isoform X1 [K14411]
- 137715545: RNA-binding protein 1-like [K14411]
- 137739652: heterogeneous nuclear ribonucleoprotein 1-like [K14411]
- 137747656: heterogeneous nuclear ribonucleoprotein 1-like [K14411]
- 137747874: heterogeneous nuclear ribonucleoprotein 1-like [K14411]
- 137736306: uncharacterized protein isoform X1 [K14416]
- GLE1 (137736712): nucleoporin GLE1 [K18723]

Name of this pathway: mRNA surveillance pathway - Pyrus communis (pear)
KEGG pathway pcox03015
Class: Genetic Information Processing > Translation

The mRNA surveillance pathway is a quality control mechanism that detects and degrades abnormal mRNAs. These pathways include nonsense-mediated mRNA decay (NMD), nonstop mRNA decay (NSD), and no-go decay (NGD). NMD is a mechanism that eliminates mRNAs containing premature translation-termination codons (PTCs). In vertebrates, PTCs trigger efficient NMD when located upstream of an exon junction complex (EJC). Upf3, together with Upf1 and Upf2, may signal the presence of the PTC to the 5'end of the transcript, resulting in decapping and rapid exonucleolytic digestion of the mRNA. In the NSD pathway, which targets mRNAs lacking termination codons, the ribosome is believed to translate through the 3' untranslated region and stall at the end of the poly(A) tail. NSD involves an eRF3-like protein, Ski7p, which is hypothesized to bind the empty A site of the ribosome and recruit the exosome to degrade the mRNA from the 3' end. NGD targets mRNAs with stalls in translation elongation for endonucleolytic cleavage in a process involving the Dom34 and Hbs1 proteins.
